Organism: Brassica oleracea
Source: PlantRegMap
Method: promoter motif matches that lie in conserved elements or pass the FunTFBS conservation filter

Targets with a functional binding site (FunTFBS) (90):
LOC106292401, LOC106292523, LOC106292733, LOC106293020, LOC106293594, LOC106294523, LOC106294525, LOC106294828, LOC106295143, LOC106295547, LOC106295650, LOC106295813, LOC106296094, LOC106296235, LOC106296561, LOC106298345, LOC106298372, LOC106298526, LOC106299532, LOC106301519, LOC106302063, LOC106302227, LOC106302668, LOC106302748, LOC106303946,
LOC106304325, LOC106304920, LOC106305321, LOC106305568, LOC106307330, LOC106308911, LOC106309619, LOC106310942, LOC106311417, LOC106311761, LOC106312235, LOC106312488, LOC106313137, LOC106314205, LOC106314392, LOC106314915, LOC106315553, LOC106316265, LOC106317120, LOC106317668, LOC106317774, LOC106318070, LOC106318358, LOC106318906, LOC106320353,
LOC106321028, LOC106322669, LOC106324630, LOC106324982, LOC106325912, LOC106326083, LOC106326172, LOC106326569, LOC106326664, LOC106326935, LOC106327053, LOC106327202, LOC106327801, LOC106329380, LOC106329529, LOC106331906, LOC106331929, LOC106332672, LOC106332851, LOC106334239, LOC106334307, LOC106335128, LOC106335200, LOC106335275, LOC106335321,
LOC106336374, LOC106337219, LOC106338113, LOC106338258, LOC106338691, LOC106339608, LOC106340444, LOC106340773, LOC106342653, LOC106343576, LOC106343879, LOC106344518, LOC106345041, TRNAI-AAU, TRNAL-CAA

Targets with a motif in a conserved element (843):
LOC106311721, LOC106313188, LOC106307013, LOC106297047, LOC106316384, LOC106320363, LOC106333452, LOC106300601, LOC106336854, LOC106315767, LOC106325198, LOC106293368, LOC106292695, LOC106311964, LOC106316618, TRNAS-AGA, LOC106297658, LOC106301065, LOC106335346, LOC106310135, LOC106316420, LOC106315344, LOC106326287, LOC106299844, LOC106324932,
LOC106314603, LOC106301204, LOC106326103, LOC106295473, LOC106319346, LOC106333193, LOC106306221, LOC106340549, LOC106299191, LOC106294061, atp1, LOC106306066, LOC106315054, LOC106344324, LOC106311489, LOC106322770, LOC106329429, LOC106312182, LOC106295309, LOC106308132, LOC106332307, LOC106320963, LOC106319515, LOC106301250, LOC106343314,
LOC106295728, LOC106338404, LOC106342480, LOC106327544, LOC106312619, LOC106326655, LOC106331516, LOC106306378, LOC106332959, LOC106318789, LOC106322831, LOC106335250, LOC106307160, LOC106328365, LOC106305902, LOC106326425, LOC106312699, LOC106334569, LOC106307530, LOC106294742, LOC106308492, LOC106320084, LOC106344029, LOC106334908, LOC106295503,
LOC106305924, LOC106334779, LOC106305900, LOC106297783, orf257, LOC106312411, LOC106327132, LOC106336830, LOC106314234, LOC106325171, LOC106308565, LOC106342071, LOC106342991, LOC106325498, LOC106332283, LOC106301409, LOC106306963, LOC106301446, LOC106319404, LOC106312433, LOC106312017, LOC106327043, LOC106334590, LOC106317040, LOC106314016,
LOC106296004, LOC106341188, LOC106330001, LOC106303604, LOC106293920, LOC106325448, LOC106294481, LOC106335235, LOC106343627, LOC106311460, LOC106295788, LOC106303846, LOC106319025, LOC106326693, LOC106326088, LOC106342617, LOC106310110, LOC106312905, LOC106344218, LOC106319838, LOC106335998, LOC106327794, LOC106315531, LOC106332938, LOC106295033,
LOC106314064, LOC106325525, LOC106307760, LOC106310492, LOC106311779, LOC106295434, LOC106334324, trnN, LOC106319098, LOC106312902, LOC106333331, LOC106297490, TRNAN-GUU, LOC106332848, LOC106340989, LOC106294324, LOC106318176, LOC106337966, LOC106293536, LOC106322857, LOC106300710, LOC106295769, LOC106336008, LOC106294465, LOC106307474,
LOC106325899, LOC106305229, LOC106304569, LOC106309608, LOC106318006, LOC106324446, LOC106327646, LOC106341049, LOC106311215, LOC106332377, LOC106325374, LOC106344292, LOC106310042, LOC106345008, LOC106332721, LOC106308276, LOC106305500, LOC106310318, LOC106328242, LOC106299612, LOC106307465, LOC106340577, LOC106313635, LOC106299639, LOC106292745,
LOC106340722, LOC106314508, LOC106303770, LOC106333732, LOC106340516, LOC106334804, LOC106330535, LOC106332163, LOC106311416, LOC106332021, LOC106331844, LOC106312353, LOC106295858, LOC106342862, LOC106306577, LOC106308476, LOC106301051, LOC106323248, LOC106323035, LOC106332429, LOC106331915, LOC106305992, LOC106328678, LOC106335983, LOC106293172,
LOC106344881, LOC106303498, LOC106296457, LOC106298348, LOC106322681, LOC106293441, LOC106340745, LOC106312654, LOC106295796, LOC106309330, LOC106334229, LOC106312519, LOC106313454, LOC106300014, LOC106329462, LOC106316518, LOC106295592, LOC106343647, LOC106294608, LOC106309676, LOC106306452, LOC106305401, LOC106292649, LOC106310171, LOC106324971,
LOC106294993, LOC106343015, LOC106299498, LOC106343042, LOC106299947, LOC106317643, LOC106305950, LOC106301616, LOC106343399, LOC106327013, LOC106309860, LOC106302509, LOC106342839, LOC106341886, orf311, LOC106344094, LOC106335578, LOC106293445, LOC106315821, LOC106300359, LOC106333298, LOC106333441, LOC106340229, LOC106337048, LOC106300048,
LOC106329938, LOC106309921, LOC106292796, LOC106305856, atp8, LOC106327542, LOC106321546, LOC106297802, LOC106341267, LOC106317982, LOC106311070, LOC106336018, LOC106317253, LOC106328038, LOC106300799, TRNAP-AGG, LOC106339071, LOC106331480, LOC106320461, LOC106340155, LOC106306130, LOC106299926, LOC106335369, LOC106342764, LOC106333560,
LOC106304202, LOC106295771, TRNAF-GAA, LOC106331482, LOC106310257, LOC106342028, LOC106343411, LOC106324693, LOC106326024, LOC106317301, LOC106333360, LOC106310125, LOC106326868, LOC106335019, LOC106294100, LOC106292211, LOC106319683, LOC106311509, LOC106300317, LOC106298872, LOC106299251, LOC106339905, LOC106295586, LOC106324345, LOC106320234,
LOC106318768, LOC106314080, LOC106322451, LOC106296734, LOC106303832, LOC106339720, LOC106315595, LOC106330810, LOC106303760, LOC106307261, LOC106339524, LOC106333184, LOC106325697, LOC106321081, LOC106329936, LOC106306322, LOC106341305, LOC106295402, LOC106304342, LOC106298930, LOC106309665, LOC106309211, LOC106333133, LOC106312624, LOC106311347,
LOC106308014, LOC106315456, orf115b, LOC106306703, LOC106311748, LOC106333740, LOC106295621, LOC106326158, LOC106309700, orf105, LOC106342309, LOC106318698, LOC106317827, LOC106311410, LOC106305901, LOC106309650, LOC106296334, LOC106303503, LOC106311898, LOC106312272, LOC106336808, LOC106320138, LOC106317312, LOC106328567, LOC106319014,
LOC106325217, LOC106324952, LOC106292178, LOC106315368, LOC106316782, LOC106336922, LOC106305888, LOC106336494, LOC106300235, LOC106317210, LOC106311000, LOC106328114, LOC106313817, LOC106337274, LOC106327714, LOC106343172, LOC106316281, LOC106294739, LOC106317075, LOC106301279, LOC106309606, LOC106294179, LOC106336847, LOC106320311, LOC106323920,
LOC106343460, LOC106307823, LOC106312515, LOC106332228, LOC106311988, LOC106317901, LOC106300552, LOC106318178, LOC106296068, LOC106320976, LOC106325243, LOC106342847, LOC106316136, LOC106296126, LOC106341952, LOC106336051, LOC106319093, LOC106316606, LOC106337487, LOC106303494, LOC106341443, LOC106334297, LOC106312707, LOC106296398, LOC106317354,
LOC106327584, LOC106343733, LOC106336037, LOC106294623, LOC106339722, LOC106326065, LOC106333891, LOC106324802, LOC106339517, LOC106339826, LOC106295412, LOC106330405, LOC106327853, LOC106302121, LOC106337767, LOC106292313, LOC106325531, LOC106317349, LOC106327389, LOC106343724, LOC106311937, LOC106295022, LOC106342356, TRNAL-AAG, LOC106299818,
LOC106330880, LOC106316690, LOC106313799, LOC106342892, LOC106300167, LOC106328398, LOC106302075, LOC106332704, LOC106325101, LOC106334262, LOC106331756, LOC106309832, LOC106328241, LOC106317213, LOC106301309, trnC, LOC106299523, LOC106328326, LOC106313958, LOC106311056, LOC106343882, LOC106320798, LOC106310367, LOC106318613, LOC106298343,
LOC106311049, LOC106317861, LOC106323777, LOC106328721, LOC106300972, LOC106303695, cox3, LOC106342985, LOC106311088, LOC106309963, LOC106332330, LOC106333091, LOC106299262, LOC106325000, LOC106295371, LOC106331483, LOC106295093, LOC106333023, LOC106296343, LOC106341350, LOC106298600, LOC106301488, LOC106342974, LOC106318490, LOC106327004,
LOC106311315, LOC106335985, LOC106337550, LOC106333355, LOC106302134, LOC106334785, LOC106323658, LOC106299659, LOC106294917, LOC106334332, LOC106312083, LOC106337678, orf101f, LOC106301412, LOC106325833, LOC106327773, LOC106317296, LOC106325172, LOC106308236, LOC106295747, LOC106343318, LOC106304875, LOC106335557, LOC106298794, LOC106335593,
LOC106298765, LOC106329405, LOC106312090, LOC106324902, LOC106333517, LOC106306326, LOC106311148, LOC106330788, LOC106322706, LOC106312731, LOC106296538, LOC106335316, LOC106292792, LOC106335834, LOC106294111, LOC106307135, LOC106299525, LOC106321315, LOC106304117, LOC106312841, LOC106320938, LOC106318770, LOC106317059, LOC106300166, LOC106320243,
LOC106344096, LOC106339553, LOC106343249, LOC106292632, LOC106311325, LOC106325400, LOC106322718, LOC106334331, LOC106339678, LOC106334561, LOC106318373, LOC106303193, LOC106340217, LOC106304217, LOC106327412, LOC106305469, LOC106327490, LOC106335404, LOC106295544, LOC106318960, LOC106335885, LOC106307840, LOC106326105, LOC106328421, LOC106324816,
LOC106305761, LOC106334042, LOC106318893, LOC106298238, LOC106300993, LOC106321147, LOC106328112, LOC106341042, LOC106335392, LOC106294134, LOC106295447, LOC106296330, LOC106335523, LOC106304330, LOC106319345, LOC106337256, LOC106317148, LOC106344749, LOC106322789, LOC106323810, LOC106312831, LOC106326870, LOC106315812, LOC106310551, LOC106319719,
LOC106338175, LOC106331288, LOC106302202, LOC106331127, LOC106305406, LOC106303529, LOC106320332, LOC106299909, LOC106332995, LOC106339906, LOC106312638, LOC106341927, LOC106319081, LOC106315255, LOC106336713, LOC106315130, LOC106325081, LOC106313852, LOC106322532, LOC106343204, LOC106328039, LOC106318399, LOC106339703, LOC106318787, LOC106299092,
LOC106309912, LOC106325853, LOC106302153, LOC106327122, LOC106300556, LOC106319588, LOC106301848, LOC106296120, LOC106300949, TRNAA-AGC, LOC106300646, LOC106316880, LOC106313038, LOC106304990, LOC106326325, LOC106329556, LOC106299599, LOC106319502, TRNAH-GUG, LOC106339304, LOC106296122, LOC106336570, LOC106313900, LOC106308677, LOC106333468,
LOC106298509, LOC106333404, LOC106332374, LOC106328766, LOC106302779, LOC106319264, LOC106320874, LOC106312221, LOC106327670, TRNAW-CCA, LOC106306885, LOC106341826, LOC106340134, LOC106335534, LOC106334289, LOC106309120, LOC106340441, LOC106327460, LOC106340205, LOC106301666, LOC106296952, LOC106302200, LOC106344158, LOC106307933, LOC106312316,
LOC106319578, LOC106311787, LOC106333314, LOC106307289, LOC106295755, LOC106316036, LOC106315686, LOC106328424, LOC106317616, LOC106306274, LOC106296198, LOC106327614, LOC106295624, LOC106333306, LOC106312421, LOC106331808, LOC106296026, LOC106335154, LOC106306073, LOC106305336, LOC106343620, LOC106296843, LOC106294049, LOC106317125, LOC106307325,
LOC106312292, LOC106324965, LOC106297085, LOC106310524, LOC106299641, LOC106303940, LOC106326695, LOC106318441, LOC106296171, LOC106323393, LOC106303700, LOC106308453, LOC106303794, LOC106319088, LOC106336690, LOC106310418, LOC106328853, LOC106319677, LOC106318985, LOC106301576, LOC106323014, LOC106292825, LOC106327221, LOC106304728, LOC106340482,
LOC106335709, LOC106324686, LOC106313311, LOC106309545, LOC106294365, LOC106293548, LOC106343370, TRNAS-GCU, LOC106310555, LOC106327867, LOC106332328, LOC106335349, LOC106331753, LOC106318733, LOC106300372, LOC106328496, LOC106332104, LOC106317912, LOC106299073, LOC106292905, LOC106315577, LOC106333323, LOC106307938, LOC106309874, LOC106337244,
LOC106335430, LOC106299952, LOC106300281, LOC106339457, LOC106296813, LOC106295925, LOC106336163, LOC106299386, LOC106319216, LOC106342981, LOC106333786, LOC106308669, LOC106339966, LOC106337704, LOC106322573, LOC106340220, LOC106312895, LOC106328334, LOC106332161, LOC106332240, LOC106328589, LOC106326765, LOC106324264, LOC106331697, TRNAS-GGA,
LOC106313798, LOC106296647, LOC106336583, LOC106293704, LOC106333974, LOC106327329, LOC106316147, LOC106319554, LOC106332803, LOC106329390, LOC106296851, LOC106330828, LOC106341888, LOC106325545, LOC106325352, LOC106300516, LOC106305435, LOC106334939, LOC106301178, LOC106317178, LOC106337660, LOC106328833, LOC106299123, LOC106295326, LOC106297972,
LOC106317103, LOC106335613, LOC106299707, LOC106310948, LOC106304369, LOC106321334, LOC106336909, LOC106318256, LOC106305218, LOC106319005, LOC106315627, LOC106344175, LOC106311982, LOC106313780, LOC106323370, LOC106341016, LOC106331496, LOC106300297, LOC106309702, LOC106317131, LOC106335501, LOC106342326, LOC106333929, LOC106299489, LOC106311812,
LOC106316621, LOC106306754, LOC106294221, LOC106311459, LOC106311827, LOC106312652, LOC106327440, LOC106328449, LOC106303603, LOC106321032, LOC106340902, LOC106341890, LOC106312788, LOC106316812, LOC106315729, LOC106301211, LOC106323229, LOC106340395, LOC106342019, LOC106312828, LOC106326612, LOC106324873, LOC106341770, LOC106318717, orf146,
LOC106328121, LOC106336137, LOC106335823, orf123, LOC106304247, LOC106340131, LOC106309227, LOC106342186, LOC106343622, LOC106302268, TRNAD-GUC, LOC106327148, LOC106314995, LOC106292967, LOC106310896, LOC106309674, LOC106298277, LOC106322949

Regulon: LOC106301939 targets
Product: dof zinc finger protein DOF5.8
